L-serine biosynthesis II

Organism: Linum usitatissimum
Source: FlaxCyc enzyme list, placed on PMN pathways by enzyme name (computationally predicted pathway/genome database)
The source copy stores no step order; order and directions below are inferred from shared metabolites.

Identifier: PWY-8011
Synonyms: glycerate–serine pathway
Pathway class: L-serine Biosynthesis
Linked pathways: 3-phospho-D-glycerate -> glycolysis IV (plant cytosol)
Expected taxonomic range: Viridiplantae
Expected taxonomic range: Viridiplantae
References: PMID 29593770, 10970181, 9177031, 21205613, 23098902, 13385257, 4315933

Summary (from the reference record of this pathway):
General Background L-serine biosynthesis is a major metabolic pathway in many organisms. Its end product, L-serine, is not only used in protein synthesis, but also as a precursor for the biosynthesis of glycine, cysteine, tryptophan, and phospholipids. In addition, it directly or indirectly serves as a source of one-carbon units for the biosynthesis of various compounds. Three different L-serine biosynthetic pathways operate in plants. The best studied pathway occurs in relation to photorespiration, where serine is formed from two molecules of glycine. Another pathway, which operates in plastids and forms 3-phosphooxypyruvate as an intermediate, is described in L-serine biosynthesis I. The third pathway, described here, is initiated in the cytosol and involves a (R)-glycerate intermediate. Sbout This Pathway The glycerate–serine pathway is initiated in the cytosol by the enzyme EC 3.1.3.38, 3-phosphoglycerate phosphatase (PGA phosphatase). This enzyme, which has been described in 1971 [PMID 10970181], has not been studied since and the gene encoding it is not known yet. The enzyme has a broad specificity, but 3-phospho-D-glycerate is its preferred substrate. It is confined to the cytosol and is active at low pH (optimum pH 5.9). Its activity was found high in a C4 plant (sorghum), where serine formation via the photorespiratory pathway is very limited due to a low or absent photorespiration. So far PGA phosphatase has only been reported from plants. The second step of the pathway is catalyzed by isoforms of glycerate dehydrogenase/hydroxypyruvate reductases (HPRs). Three isoforms of hydroxypyruvate reductase have been described in plants - a peroxisomal form (HPR1) [PMID 9177031], a cytosolic form (HPR2) [PMID 3548703, 3281657, 16667010, 2039466, 18952776], and a plastidal form (HPR3) [PMID 16666441, 21205613]. While the cytosolic isoform is the most relevant to this cytosolic pathway, it is not impossible that the pathway occurs under certain conditions also in the peroxisome or plastid [PMID 29593770]. Enzymes catalyzing the last step of the pathway, aminotransferases that form L-serine from hydroxypyruvate, exist in the peroxisome, cytosol and plastid [PMID 21205613]. The reaction can proceed with either L-alanine (EC 2.6.1.51, serine—pyruvate transaminase) or glycine (EC 2.6.1.45, serine—glyoxylate transaminase) as the amino group donor. The Arabidopsis enzyme AGT1, which is classified as EC 2.6.1.14, asparagine—oxo-acid transaminase, can transaminate hydroxypyruvate using L-alanine, L-asparagine, glycine and other amino acids [PMID 23098902]. While the first enzyme of the pathway has so far been described only from plants, the later steps of the pathway, resulting in the production of L-serine from (R)-glycerate, have been described from animals [PMID 13385257] and bacteria [PMID 4315933].

Steps:
1. H2O + 3-phospho-D-glycerate => D-glycerate + phosphate (EC 3.1.3.38; 3-PHOSPHOGLYCERATE-PHOSPHATASE-RXN; location: periplasm (sensu Gram-negative Bacteria))
   no enzyme is linked to this step in the database
2. D-glycerate + NAD(P)+ <=> hydroxypyruvate + NAD(P)H + H+ (EC 1.1.1.81; HYDROXYPYRUVATE-REDUCTASE-RXN)
   enzyme: hydroxypyruvate reductase, encoded by LUS10006708.G, LUS10036537.G, LUS10036536.G, LUS10036538.G, LUS10014133.G, LUS10025796.G, LUS10035866.G, LUS10014115.G, LUS10041391.G, LUS10041392.G, LUS10041393.G, LUS10011141.G, LUS10019793.G
3. glycine + hydroxypyruvate <=> glyoxylate + L-serine (EC 2.6.1.45; SERINE-GLYOXYLATE-AMINOTRANSFERASE-RXN)
   enzyme: serine-glyoxylate aminotransferase, encoded by LUS10009710.G, LUS10022424.G
4. L-alanine + hydroxypyruvate <=> pyruvate + L-serine (EC 2.6.1.51; SERINE--PYRUVATE-AMINOTRANSFERASE-RXN)
   no enzyme is linked to this step in the database
   follows step 2

Genes (15): LUS10006708.G, LUS10036537.G, LUS10036536.G, LUS10036538.G, LUS10014133.G, LUS10025796.G, LUS10035866.G, LUS10014115.G, LUS10041391.G, LUS10041392.G, LUS10041393.G, LUS10011141.G, LUS10019793.G, LUS10009710.G, LUS10022424.G
